A KEGG organism pathway
Organism: Phyllostomus discolor (pale spear-nosed bat) (Eukaryotes > Animals > Mammals > Chiroptera)
Derived from the reference map by orthology, which does not show that the pathway is active here.

Interactions and regulation (reference wiring, genes placed by orthology):
  Key: -> activation, -| inhibition, => induced expression, =| repressed expression, --- binding, -+- dissociation, ..> indirect effect, -/- lost interaction, ... state change.
  Cortisol -> NR3C2
  NR3C2 => SCNN1A/SCNN1B/SCNN1G; SGK1; KRAS; FXYD4/114493171 [FXYD4]; ATP1A1 group (ATP1A1, ATP1A3, ATP1A2, ATP1B3, ATP1B4, ATP1B1, ATP1B2, FXYD2, 114511839 [ATP1A])
  SGK1 -> KCNJ1
  SGK1 -| NEDD4L (phosphorylation)
  NEDD4L ubiquitinates SCNN1A/SCNN1B/SCNN1G
  KRAS -> PIK3R3 group (PIK3R3, PIK3R1, PIK3R2, PIK3CA, PIK3CD, PIK3CB) (indirect effect)
  PIK3R3 group -> Phosphatidylinositol-3,4,5-trisphosphate
  Phosphatidylinositol-3,4,5-trisphosphate -> PDPK1
  PDPK1 -> SGK1 (phosphorylation)
  Aldosterone -> NR3C2
  SFN --- NEDD4L
  INS -> INSR
  INSR -> IRS1
  IRS1 -> PIK3R3 group
  IGF1 -> INSR

Genes:
  HSD11B2 (114488167): corticosteroid 11-beta-dehydrogenase isozyme 2 [K00071; EC 1.1.1.-]
  PIK3CA (114490993): LOW QUALITY PROTEIN: phosphatidylinositol 4,5-bisphosphate 3-kinase catalytic subunit alpha isoform [K00922; EC 2.7.1.153]
  PIK3CD (114497407): phosphatidylinositol 4,5-bisphosphate 3-kinase catalytic subunit delta isoform isoform X1 [K00922; EC 2.7.1.153]
  PIK3CB (114501452): phosphatidylinositol 4,5-bisphosphate 3-kinase catalytic subunit beta isoform isoform X1 [K00922; EC 2.7.1.153]
  FXYD2 (114498772): sodium/potassium-transporting ATPase subunit gamma isoform X1 [K01538]
  ATP1A1 (114489216): sodium/potassium-transporting ATPase subunit alpha-1 isoform X1 [K01539; EC 7.2.2.13]
  ATP1A3 (114511606): sodium/potassium-transporting ATPase subunit alpha-3 isoform X2 [K01539; EC 7.2.2.13]
  ATP1A2 (114511824): LOW QUALITY PROTEIN: sodium/potassium-transporting ATPase subunit alpha-2 [K01539; EC 7.2.2.13]
  114511839: sodium/potassium-transporting ATPase subunit alpha-4 [K01539; EC 7.2.2.13]
  ATP1B3 (114501966): sodium/potassium-transporting ATPase subunit beta-3 [K01540]
  ATP1B4 (114505339): protein ATP1B4 isoform X1 [K01540]
  ATP1B1 (114511961): sodium/potassium-transporting ATPase subunit beta-1 [K01540]
  ATP1B2 (114515199): sodium/potassium-transporting ATPase subunit beta-2 [K01540]
  PIK3R3 (114496100): phosphatidylinositol 3-kinase regulatory subunit gamma isoform X1 [K02649]
  PIK3R1 (114501063): phosphatidylinositol 3-kinase regulatory subunit alpha isoform X1 [K02649]
  PIK3R2 (114502559): phosphatidylinositol 3-kinase regulatory subunit beta [K02649]
  PRKCA (114502829): protein kinase C alpha type [K02677; EC 2.7.11.13]
  MAPK3 (114496946): mitogen-activated protein kinase 3 [K04371; EC 2.7.11.24]
  MAPK1 (114510156): mitogen-activated protein kinase 1 [K04371; EC 2.7.11.24]
  INS (114500824): insulin [K04526]
  INSR (114509225): LOW QUALITY PROTEIN: insulin receptor [K04527; EC 2.7.10.1]
  SCNN1A (114512807): amiloride-sensitive sodium channel subunit alpha [K04824]
  SCNN1B (114493335): amiloride-sensitive sodium channel subunit beta [K04825]
  SCNN1G (114511055): amiloride-sensitive sodium channel subunit gamma [K04827]
  KCNJ1 (114509926): potassium inwardly-rectifying channel subfamily J member 1 [K04995]
  IGF1 (114513472): insulin-like growth factor I isoform X1 [K05459]
  PDPK1 (114495251): 3-phosphoinositide-dependent protein kinase 1 isoform X1 [K06276; EC 2.7.11.1]
  SFN (114496284): 14-3-3 protein sigma [K06644]
  KRAS (114512682): GTPase KRas isoform X1 [K07827]
  NR3C2 (114502878): mineralocorticoid receptor isoform X2 [K08555]
  SGK1 (114494180): serine/threonine-protein kinase Sgk1 isoform X1 [K13302; EC 2.7.11.1]
  NEDD4L (114506304): E3 ubiquitin-protein ligase NEDD4-like isoform X14 [K13305; EC 2.3.2.26]
  NHERF2 (114504779): sodium/hydrogen exchange regulatory cofactor NHE-RF2 [K13358]
  114493171: FXYD domain containing ion transport regulator 4 [K13359]
  FXYD4 (114495956): FXYD domain containing ion transport regulator 4 [K13359]
  IRS1 (114494358): insulin receptor substrate 1 [K16172]
  PRKCB (114494685): LOW QUALITY PROTEIN: protein kinase C beta type [K19662; EC 2.7.11.13]
  PRKCG (114511158): protein kinase C gamma type [K19663; EC 2.7.11.13]

Name of this pathway: Aldosterone-regulated sodium reabsorption - Phyllostomus discolor (pale spear-nosed bat)
KEGG pathway pdic04960
Class: Organismal Systems > Excretory system

Sodium transport across the tight epithelia of Na+ reabsorbing tissues such as the distal part of the kidney nephron and colon is the major factor determining total-body Na+ levels, and thus, long-term blood pressure. Aldosterone plays a major role in sodium and potassium metabolism by binding to epithelial mineralocorticoid receptors (MR) in the renal collecting duct cells localized in the distal nephron, promoting sodium resorption and potassium excretion. Aldosterone enters a target cell and binds MR, which translocates into the nucleus and regulates gene transcription. Activation of MR leads to increased expression of Sgk-1, which phosphorylates Nedd4-2, an ubiquitin-ligase which targets ENAC to proteosomal degradation. Phosphorylated Nedd4-2 dissociates from ENAC, increasing its apical membrane abundance. Activation of MR also leads to increased expression of Na+/K+-ATPase, thus causing a net increase in sodium uptake from the renal filtrate. The specificity of MR for aldosterone is provided by 11beta-HSD2 by the rapid conversion of cortisol to cortisone in renal cortical collecting duct cells. Recently, besides genomic effects mediated by activated MR, rapid aldosterone actions that are independent of translation and transcription have been documented.
